Lipoprotein biosynthesis (N-acyl transfer) in Psychrobacter aquaticus CMS 56

Class: Protein modification. Proteins placed by automatic annotation (unreviewed entries).

Member: apolipoprotein N-acyltransferase (EC 2.3.1.269). Genes: lnt (M917_0075, U4TEI5)
  N-terminal S-1,2-diacyl-sn-glyceryl-L-cysteinyl-[lipoprotein] + a glycerophospholipid = N-acyl-S-1,2-diacyl-sn-glyceryl-L-cysteinyl-[lipoprotein] + a 2-acyl-sn-glycero-3-phospholipid + H(+) [RHEA:48228]
